Complex: Predicted complex BCLAF1-MKRN1-NCBP1-PNN and others
Organism: Homo sapiens
Complex Portal accession: CPX-15150

Components:
- SRSF10 (Serine/arginine-rich splicing factor 10, UniProt O75494)
- SNRNP70 (U1 small nuclear ribonucleoprotein 70 kDa, UniProt P08621)
- TRA2B (Transformer-2 protein homolog beta, UniProt P62995)
- NCBP1 (Nuclear cap-binding protein subunit 1, UniProt Q09161)
- SRSF9 (Serine/arginine-rich splicing factor 9, UniProt Q13242)
- TRA2A (Transformer-2 protein homolog alpha, UniProt Q13595)
- SRSF7 (Serine/arginine-rich splicing factor 7, UniProt Q16629)
- RBBP6 (E3 ubiquitin-protein ligase RBBP6, UniProt Q7Z6E9)
- ZC3H18 (Zinc finger CCCH domain-containing protein 18, UniProt Q86VM9)
- SNIP1 (Smad nuclear-interacting protein 1, UniProt Q8TAD8)
- SRRT (Serrate RNA effector molecule homolog, UniProt Q9BXP5)
- PNN (Pinin, UniProt Q9H307)
- BCLAF1 (Bcl-2-associated transcription factor 1, UniProt Q9NYF8)
- MKRN1 (E3 ubiquitin-protein ligase makorin-1, UniProt Q9UHC7)
- SRRM2 (Serine/arginine repetitive matrix protein 2, UniProt Q9UQ35)
- THRAP3 (Thyroid hormone receptor-associated protein 3, UniProt Q9Y2W1)

hu.MAP: huMAP3_06391.1
Evidence: machine learning method evidence used in automatic assertion (ECO:0008004)